UMP biosynthesis via de novo pathway in Modestobacter versicolor

Class: Pyrimidine metabolism. Proteins placed by automatic annotation (unreviewed entries).

Sub-pathway: (S)-dihydroorotate from bicarbonate
Step 1 of 3: carbamoyl-phosphate synthase (glutamine-hydrolyzing) (EC 6.3.5.5); carbamoyl-phosphate synthase (ammonia) (EC 6.3.4.16). Genes: carB (DMO24_16025, A0A323VAS8)
  hydrogencarbonate + L-glutamine + 2 ATP + H2O = carbamoyl phosphate + L-glutamate + 2 ADP + phosphate + 2 H(+) [RHEA:18633]
  hydrogencarbonate + NH4(+) + 2 ATP = carbamoyl phosphate + 2 ADP + phosphate + 2 H(+) [RHEA:18029]
Step 2 of 3: aspartate carbamoyltransferase (EC 2.1.3.2). Genes: pyrB (DMO24_16010, A0A323V6Q4)
  carbamoyl phosphate + L-aspartate = N-carbamoyl-L-aspartate + phosphate + H(+) [RHEA:20013]
Step 3 of 3: dihydroorotase (EC 3.5.2.3). Genes: pyrC (DMO24_16015, A0A323V636)
  (S)-dihydroorotate + H2O = N-carbamoyl-L-aspartate + H(+) [RHEA:24296]

Sub-pathway: UMP from orotate
Step 1 of 2: orotate phosphoribosyltransferase (EC 2.4.2.10). Genes: pyrE (DMO24_03490, A0A323VDD0)
  orotidine 5'-phosphate + diphosphate = orotate + 5-phospho-alpha-D-ribose 1-diphosphate [RHEA:10380]
Step 2 of 2: orotidine-5'-phosphate decarboxylase (EC 4.1.1.23). Genes: pyrF (DMO24_21430, A0A323V3A3)
  orotidine 5'-phosphate + H(+) = UMP + CO2 [RHEA:11596]

Not placed at a step:
Member. Genes: pyrD (DMO24_21425, A0A323VGB0)
  (S)-dihydroorotate + A = orotate + AH2 [RHEA:18073]
